# Transcriptional misregulation in cancer - Panthera uncia (snow leopard)
KEGG pathway puc05202
Organism: Panthera uncia (snow leopard) (Eukaryotes > Animals > Mammals > Carnivora)
Derived from the reference map by orthology, which does not show that the pathway is active here.
Class: Human Diseases > Cancer: overview

[Interactions and regulation (reference wiring, genes placed by orthology)]
SP1 binds ZBTB17.
CEBPA induces expression of PER2.
LYL1 binds TCF3.
SPI1 induces expression of CD14, ITGAM and 125912148 [FCGR1A].
RXRA/RXRB/RXRG binds PPARG.
SIN3A binds NCOR1.
NFKBIZ binds NFKB1/RELA.

[Genes]
HPGD (125923223): 15-hydroxyprostaglandin dehydrogenase [NAD(+)] isoform X1 [K00069; EC 1.1.1.141]
FUT8 (125909438): alpha-(1,6)-fucosyltransferase [K00717; EC 2.4.1.68]
125928787: neutrophil elastase-like [K01327; EC 3.4.21.37]
PLAT (125923303): tissue-type plasminogen activator [K01343; EC 3.4.21.68]
PLAU (125933298): urokinase-type plasminogen activator isoform X1 [K01348; EC 3.4.21.73]
125909627: granzyme B-like [K01353; EC 3.4.21.79]
125909633: mast cell protease 1A-like [K01353; EC 3.4.21.79]
125910766: stromelysin-1 [K01394; EC 3.4.24.17]
MMP9 (125936519): matrix metalloproteinase-9 [K01403; EC 3.4.24.35]
WNT16 (125931011): wingless-type MMTV integration site family, member 16 [K01558]
BAX (125915138): apoptosis regulator BAX [K02159]
BCL2A1 (125910836): hematopoietic Bcl-2-related protein A1 [K02162]
CDK9 (125921506): cyclin-dependent kinase 9 [K02211; EC 2.7.11.22, 2.7.11.23]
NFKB1 (125923687): nuclear factor NF-kappa-B p105 subunit isoform X1 [K02580]
NGFR (125926436): tumor necrosis factor receptor superfamily member 16 [K02583]
PER2 (125911012): LOW QUALITY PROTEIN: period circadian protein homolog 2 [K02633]
CD40 (125936517): tumor necrosis factor receptor superfamily member 5 isoform X1 [K03160]
TRAF1 (125920844): TNF receptor-associated factor 1 [K03172]
NTRK1 (125925658): high affinity nerve growth factor receptor [K03176; EC 2.7.10.1]
ETV6 (125920093): transcription factor ETV6 isoform X1 [K03211]
ETV7 (125938318): transcription factor ETV7 [K03211]
POLK (125935748): DNA polymerase kappa isoform X1 [K03511; EC 2.7.7.7]
PDGFA (125928362): platelet-derived growth factor subunit A isoform X1 [K04359]
ELK4 (125925467): ETS domain-containing protein Elk-4 isoform X1 [K04376]
MYC (125924410): myc proto-oncogene protein [K04377]
IL1R2 (125936912): interleukin-1 receptor type 2 [K04387]
TGFBR2 (125921386): TGF-beta receptor type-2 isoform X1 [K04388; EC 2.7.11.30]
CD14 (125935594): monocyte differentiation antigen CD14 [K04391]
GADD45A (125912521): growth arrest and DNA damage-inducible protein GADD45 alpha [K04402]
GADD45G (125929753): growth arrest and DNA damage-inducible protein GADD45 gamma [K04402]
GADD45B (125930526): growth arrest and DNA damage-inducible protein GADD45 beta isoform X1 [K04402]
TP53 (125927023): LOW QUALITY PROTEIN: cellular tumor antigen p53 [K04451]
DDIT3 (125919248): DNA damage-inducible transcript 3 protein [K04452]
MAX (125908721): protein max isoform X1 [K04453]
MEF2C (125935818): myocyte-specific enhancer factor 2C isoform X1 [K04454]
BCL2L1 (125936704): bcl-2-like protein 1 isoform X1 [K04570]
NCOR1 (125927560): nuclear receptor corepressor 1 isoform X1 [K04650]
SMAD1 (125923134): mothers against decapentaplegic homolog 1 [K04676]
SP1 (125919123): transcription factor Sp1 [K04684]
125917066: serine-protein kinase ATM-like [K04728; EC 2.7.11.1]
125917870: serine-protein kinase ATM-like [K04728; EC 2.7.11.1]
RELA (125912163): transcription factor p65 [K04735]
IL3 (125935200): interleukin-3 [K04736]
IL2RB (125919566): interleukin-2 receptor subunit beta [K05069]
IGF1R (125910252): insulin-like growth factor 1 receptor [K05087; EC 2.7.10.1]
CSF1R (125934562): macrophage colony-stimulating factor 1 receptor [K05090; EC 2.7.10.1]
FLT3 (125934067): receptor-type tyrosine-protein kinase FLT3 [K05092; EC 2.7.10.1]
FLT1 (125934080): vascular endothelial growth factor receptor 1 [K05096; EC 2.7.10.1]
MET (125930874): hepatocyte growth factor receptor [K05099; EC 2.7.10.1]
125931944: glutamate receptor 3 [K05199]
IL6 (125930836): interleukin-6 [K05405]
CD86 (125921001): T-lymphocyte activation antigen CD86 isoform X1 [K05413]
CSF2 (125935135): granulocyte-macrophage colony-stimulating factor [K05427]
IGF1 (125919488): insulin-like growth factor I isoform X1 [K05459]
PTK2 (125924709): focal adhesion kinase 1 isoform X1 [K05725; EC 2.7.10.2]
PTCRA (125938093): pre T-cell antigen receptor alpha [K06056]
HDAC1 (125912823): histone deacetylase 1 isoform X1 [K06067; EC 3.5.1.98]
125932228: LOW QUALITY PROTEIN: histone deacetylase 1-like [K06067; EC 3.5.1.98]
HDAC2 (125938817): histone deacetylase 2 isoform X1 [K06067; EC 3.5.1.98]
ITGAM (125928124): integrin alpha-M isoform X1 [K06461]
125912148: LOW QUALITY PROTEIN: high affinity immunoglobulin gamma Fc receptor I-like [K06498]
PROM1 (125922653): prominin-1 isoform X1 [K06532]
TSPAN7 (125931615): tetraspanin-7 isoform X1 [K06571]
ITGB7 (125919112): integrin beta-7 isoform X1 [K06590]
CDKN2C (125913467): cyclin-dependent kinase inhibitor 2C [K06622]
CDKN1B (125918841): cyclin-dependent kinase inhibitor 1B [K06624]
CDKN1A (125938307): cyclin-dependent kinase inhibitor 1A [K06625]
125918223: cyclin-A2 [K06627]
125918226: cyclin-A2 [K06627]
CCNA1 (125933710): cyclin-A1 [K06627]
MDM2 (125919324): E3 ubiquitin-protein ligase Mdm2 isoform X1 [K06643; EC 2.3.2.27]
FOXO1 (125933732): forkhead box protein O1 [K07201]
HHEX (125933385): hematopoietically-expressed homeobox protein HHEX [K08024]
RUNX1 (125921695): runt-related transcription factor 1 isoform X1 [K08367]
RXRA (125922972): retinoic acid receptor RXR-alpha [K08524]
RXRB (125938378): retinoic acid receptor RXR-beta isoform X1 [K08525]
RXRG (125925934): retinoic acid receptor RXR-gamma isoform X1 [K08526]
RARA (125926500): retinoic acid receptor alpha isoform X1 [K08527]
PPARG (125930730): peroxisome proliferator-activated receptor gamma isoform X1 [K08530]
NR4A3 (125920215): nuclear receptor subfamily 4 group A member 3 [K08559]
CDK14 (125929892): cyclin-dependent kinase 14 isoform X1 [K08821; EC 2.7.11.22]
BMP2K (125923661): BMP-2-inducible protein kinase isoform X1 [K08854; EC 2.7.11.1]
MAF (125916329): transcription factor Maf [K09035]
125920242: testisin isoform X1 [K09053]
125921875: LOW QUALITY PROTEIN: cyclic AMP-dependent transcription factor ATF-1-like [K09053]
CEBPA (125915200): CCAAT/enhancer-binding protein alpha [K09055]
TCF3 (125928807): transcription factor E2-alpha isoform X1 [K09063]
TFE3 (125931673): transcription factor E3 isoform X1 [K09105]
MYCN (125937657): LOW QUALITY PROTEIN: N-myc proto-oncogene protein [K09109]
KMT2A (125909145): histone-lysine N-methyltransferase 2A isoform X1 [K09186; EC 2.1.1.354]
REL (125937022): proto-oncogene c-Rel [K09254]
RUNX2 (125937879): runt-related transcription factor 2 isoform X1 [K09278]
HMGA2 (125919315): high mobility group protein HMGI-C isoform X1 [K09283]
PAX8 (125937427): paired box protein Pax-8 isoform X1 [K09293]
ZEB1 (125918670): zinc finger E-box-binding homeobox 1 isoform X1 [K09299]
TLX1 (125933429): T-cell leukemia homeobox protein 1 [K09340]
PBX1 (125925551): pre-B-cell leukemia transcription factor 1 isoform X1 [K09355]
125910965: paired box protein Pax-3-like [K09381]
PAX7 (125913727): paired box protein Pax-7 [K09381]
PAX5 (125919690): paired box protein Pax-5 [K09383]
ETV1 (125929965): ETS translocation variant 1 isoform X1 [K09431]
ERG (125921686): transcriptional regulator ERG isoform X1 [K09435]
FLI1 (125938993): Friend leukemia integration 1 transcription factor isoform X1 [K09436]
FEV (125911168): protein FEV [K09437]
SPI1 (125934070): transcription factor PU.1 isoform X1 [K09438]
MITF (125929563): microphthalmia-associated transcription factor isoform X1 [K09455]
TMPRSS2 (125920702): transmembrane protease serine 2 [K09633; EC 3.4.21.122]
CXCL8 (125922826): interleukin-8 [K10030]
125922827: interleukin-8-like [K10030]
CEBPB (125936054): CCAAT/enhancer-binding protein beta [K10048]
CEBPE (125909692): CCAAT/enhancer-binding protein epsilon [K10051]
RUNX1T1 (125924554): CBFA2/RNUX1 translocation partner 1 [K10053]
PML (125910134): protein PML isoform X1 [K10054; EC 2.3.2.-]
ZBTB16 (125909569): zinc finger and BTB domain-containing protein 16 [K10055]
JUP (125926543): junction plakoglobin [K10056]
IGFBP3 (125930397): insulin-like growth factor-binding protein 3 [K10138]
DDB2 (125933993): DNA damage-binding protein 2 isoform X1 [K10140]
125917183: G1/S-specific cyclin-D2 [K10151]
125918030: G1/S-specific cyclin-D2 [K10151]
ZBTB17 (125913062): zinc finger and BTB domain-containing protein 17 [K10500]
MPO (125927445): myeloperoxidase [K10789; EC 1.11.2.2]
125908490: uncharacterized protein LOC125908490 [K11253]
125908491: uncharacterized protein LOC125908491 [K11253]
125908698: histone H3.3A-like [K11253]
125912151: histone H3 [K11253]
125925853: histone H3.3A [K11253]
125926356: histone H3.3A [K11253]
H3-4 (125934815): LOW QUALITY PROTEIN: histone H3.1t [K11253]
125939373: uncharacterized protein LOC125939373 [K11253]
125939375: histone H3.1 [K11253]
125939404: uncharacterized protein LOC125939404 [K11253]
SUPT3H (125937889): transcription initiation protein SPT3 homolog isoform X1 [K11313]
NSD2 (125922556): histone-lysine N-methyltransferase NSD2 isoform X1 [K11424; EC 2.1.1.357]
DOT1L (125928821): histone-lysine N-methyltransferase, H3 lysine-79 specific isoform X1 [K11427; EC 2.1.1.360]
KDM6A (125932133): lysine-specific demethylase 6A isoform X1 [K11447; EC 1.14.11.68]
JMJD1C (125933253): probable JmjC domain-containing histone demethylation protein 2C isoform X1 [K11449; EC 1.14.11.-]
BMI1 (125918627): polycomb complex protein BMI-1 isoform X1 [K11459]
SIN3A (125910154): paired amphipathic helix protein Sin3a [K11644]
DDX5 (125927363): probable ATP-dependent RNA helicase DDX5 [K12823; EC 5.6.2.7]
FUS (125928118): RNA-binding protein FUS isoform X1 [K13098]
125917691: proline-rich protein PRCC-like [K13105]
125917692: proline-rich protein PRCC-like [K13105]
EWSR1 (125913938): RNA-binding protein EWS isoform X1 [K13209]
BAK1 (125938359): Bcl-2 homologous antagonist/killer [K14021]
NFKBIZ (125920904): NF-kappa-B inhibitor zeta [K14242]
TAF15 (125926790): transcription initiation factor TFIID subunit 15 [K14651]
MEN1 (125931380): menin isoform X1 [K14970]
AFF1 (125922899): AF4/FMR2 family member 1 [K15184]
MLLT3 (125925899): protein AF-9 isoform X1 [K15187]
MLLT1 (125928913): protein ENL isoform X1 [K15187]
SLC45A3 (125925469): solute carrier family 45, member 3 [K15379]
ARNT2 (125910827): aryl hydrocarbon receptor nuclear translocator 2 [K15589]
ETV4 (125926606): ETS translocation variant 4 [K15592]
ETV5 (125921095): ETS translocation variant 5 isoform X1 [K15593]
LYL1 (125929057): LOW QUALITY PROTEIN: protein lyl-1 [K15604]
KLF3 (125922707): Krueppel-like factor 3 [K15605]
TLX3 (125935153): T-cell leukemia homeobox protein 3 [K15607]
PBX3 (125927523): pre-B-cell leukemia transcription factor 3 isoform X1 [K15610]
MEIS1 (125937038): homeobox protein Meis1 isoform X1 [K15613]
SIX1 (125908742): homeobox protein SIX1 [K15614]
SIX4 (125908747): homeobox protein SIX4 [K15615]
EYA1 (125924627): eyes absent homolog 1 [K15616; EC 3.1.3.48]
LDB1 (125932894): LIM domain-binding protein 1 [K15617]
BCL6 (125921820): B-cell lymphoma 6 protein [K15618]
SPINT1 (125909867): Kunitz-type protease inhibitor 1 [K15619]
BAIAP3 (125927139): BAI1-associated protein 3 [K15621]
MLF1 (125921907): myeloid leukemia factor 1 [K15622]
SS18 (125914760): protein SSXT isoform X1 [K15623]
SS18L1 (125936432): calcium-responsive transactivator isoform X1 [K15623]
125931650: protein SSX [K15624]
NUPR1 (125928020): nuclear protein 1 [K15626]
ASPSCR1 (125926231): tether containing UBX domain for GLUT4 [K15627]
125917180: baculoviral IAP repeat-containing protein 3-like isoform X1 [K16060]
125918027: baculoviral IAP repeat-containing protein 3-like isoform X1 [K16060]
BIRC2 (125929805): baculoviral IAP repeat-containing protein 2 [K16060]
HOXA10 (125930015): homeobox protein Hox-A10 [K17443]
ID2 (125937705): DNA-binding protein inhibitor ID-2 [K17693]
DUSP6 (125919394): dual specificity protein phosphatase 6 [K21946; EC 3.1.3.16, 3.1.3.48]
HOXA9 (125930014): homeobox protein Hox-A9 [K21950]
HOXA11 (125931001): homeobox protein Hox-A11 [K21951]
BCL11B (125909182): B-cell lymphoma/leukemia 11B isoform X1 [K22046]
